Vitamin B6 metabolism - Desulfomarina profundi
KEGG pathway dbk00750
Organism: Desulfomarina profundi (Prokaryotes > Bacteria > Thermodesulfobacteriota > Desulfomarina)
Derived from the reference map by orthology, which does not show that the pathway is active here.
Class: Metabolism > Metabolism of cofactors and vitamins

## Pyridoxal phosphate biosynthesis, erythrose-4P => pyridoxal-P (module M00124, partly present)
Step 1: D-Erythrose 4-phosphate <=> 4-Phospho-D-erythronate. D-Erythrose 4-phosphate + NAD+ + H2O <=> 4-Phospho-D-erythronate + NADH + H+ (R01825, EC 1.2.1.72). Catalysed by D-erythrose 4-phosphate dehydrogenase: epd (DGMP_12090).
Step 2: 4-Phospho-D-erythronate <=> 2-Oxo-3-hydroxy-4-phosphobutanoate. Reaction R04210. No gene is listed for this step.
Step 3: 2-Oxo-3-hydroxy-4-phosphobutanoate <=> O-Phospho-4-hydroxy-L-threonine. O-Phospho-4-hydroxy-L-threonine + 2-Oxoglutarate <=> 2-Oxo-3-hydroxy-4-phosphobutanoate + L-Glutamate (R05085, EC 2.6.1.52). Catalysed by phosphoserine aminotransferase: DGMP_14750.
Step 4: O-Phospho-4-hydroxy-L-threonine => 2-Amino-3-oxo-4-phosphonooxybutyrate. O-Phospho-4-hydroxy-L-threonine + NAD+ <=> 2-Amino-3-oxo-4-phosphonooxybutyrate + NADH + H+ (R05681, EC 1.1.1.262). Catalysed by 4-hydroxythreonine-4-phosphate dehydrogenase: pdxA (DGMP_10560).
Step 5: 2-Amino-3-oxo-4-phosphonooxybutyrate => 3-Amino-2-oxopropyl phosphate. 2-Amino-3-oxo-4-phosphonooxybutyrate <=> 3-Amino-2-oxopropyl phosphate + CO2 (R07406, EC 1.1.1.262). Catalysed by 4-hydroxythreonine-4-phosphate dehydrogenase: pdxA.
Step 6: 3-Amino-2-oxopropyl phosphate => Pyridoxine phosphate. 3-Amino-2-oxopropyl phosphate + 1-Deoxy-D-xylulose 5-phosphate <=> Pyridoxine phosphate + Orthophosphate + 2 H2O (R05838, EC 2.6.99.2). Catalysed by pyridoxine 5-phosphate synthase: DGMP_17420.
Step 7: Pyridoxine phosphate => Pyridoxal phosphate. Pyridoxine phosphate + Oxygen <=> Hydrogen peroxide + Pyridoxal phosphate (R00278, EC 1.4.3.5). Catalysed by pyridoxamine 5'-phosphate oxidase: pdxH (DGMP_20250).

## Further reactions
  O-Phospho-4-hydroxy-L-threonine => 4-Hydroxy-L-threonine. O-Phospho-4-hydroxy-L-threonine + H2O <=> 4-Hydroxy-L-threonine + Orthophosphate (R05086, EC 4.2.3.1). Catalysed by threonine synthase: thrC (DGMP_19230), DGMP_31680.
  Pyridoxine <=> Pyridoxal. Pyridoxine + Oxygen <=> Pyridoxal + Hydrogen peroxide (R01711, EC 1.4.3.5). Catalysed by pyridoxamine 5'-phosphate oxidase: pdxH.
  Pyridoxamine phosphate => Pyridoxal phosphate. Pyridoxamine phosphate + H2O + Oxygen <=> Pyridoxal phosphate + Ammonia + Hydrogen peroxide (R00277, EC 1.4.3.5). Catalysed by pyridoxamine 5'-phosphate oxidase: pdxH.
  Pyridoxamine <=> Pyridoxal. Pyridoxamine + H2O + Oxygen <=> Pyridoxal + Ammonia + Hydrogen peroxide (R01710, EC 1.4.3.5). Catalysed by pyridoxamine 5'-phosphate oxidase: pdxH.

## Compounds on the reference map, across all species
Pyridoxal phosphate; L-Glutamine; D-Ribose 5-phosphate; D-Glyceraldehyde 3-phosphate; Succinate semialdehyde; Pyridoxal; Glycolaldehyde; D-Erythrose 4-phosphate; Pyridoxine; Pyridoxamine; Pyridoxine phosphate; Pyridoxamine phosphate; 4-Pyridoxate; 4-Pyridoxolactone; 2-(Acetamidomethylene)succinate; 3-Hydroxy-2-methylpyridine-5-carboxylate; 4-Phospho-D-erythronate; 2-(Hydroxymethyl)-4-oxobutanoate; 3-Hydroxy-2-methylpyridine-4,5-dicarboxylate; 2-(Hydroxymethyl)-3-(acetamidomethylene)succinate; 3-Hydroxy-4-hydroxymethyl-2-methylpyridine-5-carboxylate; 2-Methyl-3-hydroxy-5-formylpyridine-4-carboxylate; Isopyridoxal; 5-Pyridoxolactone; 2-Oxo-3-hydroxy-4-phosphobutanoate; O-Phospho-4-hydroxy-L-threonine; 4-Hydroxy-L-threonine; 2-Amino-3-oxo-4-phosphonooxybutyrate; 3-Amino-2-oxopropyl phosphate

## Related pathways
  Glycolysis / Gluconeogenesis; Pentose phosphate pathway; Glyoxylate and dicarboxylate metabolism; Butanoate metabolism; Thiamine metabolism
